Aminobenzoate degradation in Amycolatopsis palatopharyngis
Subsystem of 187982.4 (emmamglass/ProbioticsAndWomensHealth), a genome-scale metabolic model of Amycolatopsis palatopharyngis. It holds 16 reactions and 20 genes.
The model file names no subsystems; reactions are grouped by the subsystem or pathway that their identifiers have in BiGG, VMH, KEGG or MetaCyc, so a group may be only a fragment of its pathway.
Identifiers like aoi:AORI_4737 are KEGG genes, often of other species, which seem to stand in for this genome's matching genes.

1. rxn07627 (rxn07627_c), EC 1.14.13.-
   Thiobenzamide + NADPH + O2 + H+ ⇌ Thiobenzamide S-oxide + H2O + NADP  (cytosol)
   Genes: aoi:AORI_4737 or rop:ROP_26440

2. rxn07628 (rxn07628_c), EC 1.14.13.-
   Thiobenzamide S-oxide + NADPH + O2 + H+ ⇌ Thiobenzamide S,S-dioxide + H2O + NADP  (cytosol)
   Genes: aoi:AORI_4737 or rop:ROP_26440

3. vanillin:NAD oxidoreductase (rxn03969_c), EC 1.2.1.67
   NAD + Vanillin + H2O ⇌ NADH + Vanillate + 2 H+  (cytosol)
   Genes: pstg:E8M01_18255 or phr:C6569_00880

4. vanillate:oxygen oxidoreductase (demethylating) (rxn03586_c), EC 1.14.13.82
   NADH + O2 + H+ + Vanillate → Protocatechuate + H2O + NAD + Formaldehyde  (cytosol)
   Genes: csa:Csal_0343 or bmk:DM80_3366 or pmad:BAY61_02510

5. 4-Hydroxybenzoate Carboxy-Lyase (Phenol-Forming) (rxn00921_c), EC 4.1.1.61
   4-Hydroxybenzoate + H+ → Phenol + CO2  (cytosol)
   Genes: azt:TSH58p_06875

6. Acylamide aminohydrolase (rxn03869_c), EC 3.5.1.4
   Benzamide + H2O → NH3 + Benzoate  (cytosol)
   Genes: lagg:B0E33_10030 or aoi:AORI_6943 or amq:AMETH_2562 or amyy:YIM_45660

7. Nitrile aminohydrolase (rxn03870_c), EC 3.5.5.1
   Cyanobenzene + 2 H2O ⇌ NH3 + Benzoate  (cytosol)
   Genes: lrs:PX52LOC_04805

8. (S)-2-Hydroxy-2-Phenylacetate:Acceptor 2-Oxidoreductase (rxn07479_c), EC 1.1.99.31
   (S)-Mandelate + FMN ⇌ FMNH2 + Benzoylformate  (cytosol)
   Genes: bhm:D558_0941

9. Benzoylformate Carboxy-Lyase (Benzaldehyde-Forming) (rxn01294_c), EC 4.1.1.7
   Benzoylformate + H+ → Benzaldehyde + CO2  (cytosol)
   Genes: pmad:BAY61_28120

10. Anthranilate,Nadh:Oxygen Oxidoreductase (1,2-Hydroxylating, Deaminating, Decarboxylating) (rxn00594_c), EC 1.14.12.1
   Anthranilate + NADH + O2 + 3 H+ → NAD + CO2 + NH3 + Catechol  (cytosol)
   Genes: cbw:RR42_s1159

11. Anthranilate,Nadph:Oxygen Oxidoreductase (1,2-Hydroxylating, Deaminating, Decarboxylating) (rxn00595_c), EC 1.14.12.1
   NADPH + O2 + 3 H+ + Anthranilate → NADP + CO2 + NH3 + Catechol  (cytosol)
   Genes: cbw:RR42_s1159

12. anthranilyl-CoA,NADH:oxygen oxidoreductase (de-aromatizing) (rxn02809_c), EC 1.14.13.40
   Anthranilyl-CoA + 2 NADPH + O2 + 2 H+ → 2-Amino-5-oxo-cyclohex-1-enecarboxy-CoA + H2O + 2 NADP  (cytosol)
   Genes: aab:A4R43_37965

13. anthranilyl-CoA,NADH:oxygen oxidoreductase (de-aromatizing) (rxn02808_c), EC 1.14.13.40
   2 NADH + O2 + 2 H+ + Anthranilyl-CoA → 2-Amino-5-oxo-cyclohex-1-enecarboxy-CoA + H2O + 2 NAD  (cytosol)
   Genes: aab:A4R43_37965

14. 4-Hydroxybenzoylformate carboxy-lyase (rxn01933_c), EC 4.1.1.7
   4-Hydroxybenzoylformate + H+ → p-Hydroxybenzaldehyde + CO2  (cytosol)
   Genes: pmad:BAY61_28120

15. Benzoyl phosphate phosphohydrolase (rxn01034_c), EC 3.6.1.7
   Benzoyl phosphate + H2O → Phosphate + H+ + Benzoate  (cytosol)
   Genes: amyb:BKN51_23395

16. 4-nitrophenol,NADH:oxygen oxidoreductase (2-hydroxylating) (rxn02165_c), EC 1.14.13.29
   PNP + NADH + O2 + H+ ⇌ 4-Nitrocatechol + H2O + NAD  (cytosol)
   Genes: rxy:Rxyl_1858 or cwo:Cwoe_0945

Genes: aoi:AORI_4737, rop:ROP_26440, pstg:E8M01_18255, phr:C6569_00880, azt:TSH58p_06875, lagg:B0E33_10030, aoi:AORI_6943, amq:AMETH_2562, amyy:YIM_45660, csa:Csal_0343, bmk:DM80_3366, pmad:BAY61_02510, bhm:D558_0941, cbw:RR42_s1159, aab:A4R43_37965, pmad:BAY61_28120, amyb:BKN51_23395, rxy:Rxyl_1858, cwo:Cwoe_0945, lrs:PX52LOC_04805